XMP biosynthesis via de novo pathway in Algoriella xinjiangensis

Class: Purine metabolism. Proteins placed by automatic annotation (unreviewed entries).

Sub-pathway: XMP from IMP
Step 1 of 1: IMP dehydrogenase (EC 1.1.1.205). Genes: guaB (SAMN05421738_102147, A0A1I4TCG6)
  IMP + NAD(+) + H2O = XMP + NADH + H(+) [RHEA:11708]
